A KEGG organism pathway
Organism: Rissa tridactyla (black-legged kittiwake) (Eukaryotes > Animals > Birds > other Neoaves)
Derived from the reference map by orthology, which does not show that the pathway is active here.

Interactions and regulation (reference wiring, genes placed by orthology)
  DNASE2B indirectly inhibits DNA.
  DNA activates CGAS and DDX41.
  DNA indirectly activates RIGI.
  DDX41 activates STING1.
  CGAS induces expression of Cyclic GMP-AMP.
  Cyclic GMP-AMP activates STING1 by binding.
  RIGI activates MAVS.
  MAVS indirectly activates NFKB1.
  MAVS binds STING1.
  NFKB1 induces expression of IL6.
  SAMHD1 indirectly inhibits DNA.
  ADAR indirectly inhibits DNA.
  The complex of ZDHHC1 + STING1 activates TBK1 and IKBKE.
  IKBKE binds IRF7.
  IRF7 induces expression of 128902910 [IFNA] and 128902806 [IFNB].
  TBK1 binds IRF7.
  RIPK1 activates CHUK/IKBKB by phosphorylation.
  CHUK/IKBKB phosphorylates NFKBIB/NFKBIA.
  NFKBIB/NFKBIA dissociates from NFKB1.
  NFKB1 induces expression of 128912544 [CCL4] and 128912542 [CCL5].
  CASP8/128912444 [CASP8] activates CASP3/CASP7/128900042 [CASP7].
  CASP3/CASP7/128900042 [CASP7] activates GSDME.
  128912921 [CASP1] activates 128919630 [IL1B] and 128918685 [IL18].

Genes
  DNASE2B (128913519): deoxyribonuclease-2-beta [K01158; EC 3.1.22.1]
  128912921: caspase-13-like isoform X1 [K01370; EC 3.4.22.36]
  CASP3 (128909768): caspase-3 isoform X1 [K02187; EC 3.4.22.56]
  FADD (128908383): FAS-associated death domain protein [K02373]
  NFKB1 (128910501): nuclear factor NF-kappa-B p105 subunit isoform X1 [K02580]
  NFKBIB (128901675): LOW QUALITY PROTEIN: NF-kappa-B inhibitor beta [K02581]
  RIPK1 (128905832): receptor-interacting serine/threonine-protein kinase 1 [K02861; EC 2.7.11.1]
  POLR2L (128908547): DNA-directed RNA polymerases I, II, and III subunit RPABC5 [K03007]
  POLR2K (128905347): DNA-directed RNA polymerases I, II, and III subunit RPABC4 [K03009]
  POLR2E (128900477): DNA-directed RNA polymerases I, II, and III subunit RPABC1 [K03013]
  POLR2F (128910663): DNA-directed RNA polymerases I, II, and III subunit RPABC2 [K03014]
  POLR2H (128911743): DNA-directed RNA polymerases I, II, and III subunit RPABC3 [K03016]
  POLR3A (128911052): DNA-directed RNA polymerase III subunit RPC1 isoform X1 [K03018; EC 2.7.7.6]
  POLR3K (128914332): DNA-directed RNA polymerase III subunit RPC11 [K03019]
  POLR1D (128914866): DNA-directed RNA polymerases I and III subunit RPAC2 [K03020]
  POLR3B (128913453): DNA-directed RNA polymerase III subunit RPC2 isoform X1 [K03021; EC 2.7.7.6]
  POLR3H (128906874): DNA-directed RNA polymerase III subunit RPC8 [K03022]
  POLR3C (128900888): DNA-directed RNA polymerase III subunit RPC3 [K03023]
  POLR3GL (128901139): DNA-directed RNA polymerase III subunit RPC7 [K03024]
  POLR3F (128907502): DNA-directed RNA polymerase III subunit RPC6 [K03025]
  POLR3D (128900103): DNA-directed RNA polymerase III subunit RPC4 [K03026]
  POLR1C (128906623): DNA-directed RNA polymerases I and III subunit RPAC1 [K03027]
  128900042: caspase-7-like [K04397; EC 3.4.22.60]
  CASP7 (128911482): caspase-7 isoform X1 [K04397; EC 3.4.22.60]
  CASP8 (128912442): caspase-8 isoform X1 [K04398; EC 3.4.22.61]
  128912444: caspase-8-like isoform X1 [K04398; EC 3.4.22.61]
  CHUK (128911744): inhibitor of nuclear factor kappa-B kinase subunit alpha isoform X1 [K04467; EC 2.7.11.10]
  128919630: interleukin 1 beta [K04519]
  NFKBIA (128909342): NF-kappa-B inhibitor alpha [K04734]
  IL6 (128905108): interleukin 6 [K05405]
  TBK1 (128914585): serine/threonine-protein kinase TBK1 [K05410; EC 2.7.11.10]
  128902910: interferon alpha [K05414]
  128902806: interferon beta [K05415]
  128918685: interleukin 18 [K05482]
  IKBKB (128919567): inhibitor of nuclear factor kappa-B kinase subunit beta [K07209; EC 2.7.11.10]
  IKBKE (128900427): inhibitor of nuclear factor kappa-B kinase subunit epsilon [K07211; EC 2.7.11.10]
  MLKL (128909506): mixed lineage kinase domain-like protein [K08849; EC 2.7.11.1]
  IRF7 (128908086): interferon regulatory factor 7 [K09447]
  128912542: C-C motif chemokine 5 [K12499]
  RIGI (128902314): antiviral innate immune response receptor RIG-I isoform X1 [K12646; EC 5.6.2.6]
  MAVS (128909975): mitochondrial antiviral-signaling protein [K12648]
  STING1 (128916266): stimulator of interferon genes protein [K12654]
  128912544: C-C motif chemokine 4-like [K12964]
  ADAR (128900922): double-stranded RNA-specific adenosine deaminase isoform X1 [K12968; EC 3.5.4.37]
  DDX41 (128915951): probable ATP-dependent RNA helicase DDX41 [K13116; EC 5.6.2.7]
  POLR3E (128913942): DNA-directed RNA polymerase III subunit RPC5 [K14721]
  G3BP1 (128916022): ras GTPase-activating protein-binding protein 1 isoform X1 [K17265; EC 5.6.2.5, 5.6.2.3]
  CGAS (128906970): cyclic GMP-AMP synthase isoform X1 [K17834; EC 2.7.7.86]
  ZDHHC1 (128909549): LOW QUALITY PROTEIN: palmitoyltransferase ZDHHC1 [K20027; EC 2.3.1.225]
  GSDME (128905472): gasdermin-E [K22146]
  SAMHD1 (128916648): deoxynucleoside triphosphate triphosphohydrolase SAMHD1 [K22544; EC 3.1.5.-]

Name of this pathway: Cytosolic DNA-sensing pathway - Rissa tridactyla (black-legged kittiwake)
KEGG pathway rtd04623
Class: Organismal Systems > Immune system
